Pathway: Selenocompound metabolism - Salvelinus fontinalis (brook trout)
KEGG pathway sfon00450
Organism: Salvelinus fontinalis (brook trout) (Eukaryotes > Animals > Fishes > other Teleostei)
Genes are placed on KEGG's reference pathway by orthology. The organism may not use every step.
Class: Metabolism > Metabolism of other amino acids

Reactions:
* L-Selenocysteine => L-Alanine + Hydrogen selenide. L-Selenocysteine + Reduced acceptor <=> Hydrogen selenide + L-Alanine + Acceptor (R03599, EC 4.4.1.16). Catalysed by selenocysteine lyase: scly (129869472).
* Hydrogen selenide => Selenophosphoric acid. ATP + Hydrogen selenide + H2O <=> AMP + Selenophosphoric acid + Orthophosphate (R03595, EC 2.7.9.3). Catalysed by selenide, water dikinase: 129829428, 129862232, sephs1 (129866967).
* O-Phosphoseryl-tRNA(Sec) + Selenophosphoric acid => L-Selenocysteinyl-tRNA(Sec). O-Phosphoseryl-tRNA(Sec) + Selenophosphoric acid + H2O <=> L-Selenocysteinyl-tRNA(Sec) + 2 Orthophosphate (R08224, EC 2.9.1.2). Catalysed by O-phospho-L-seryl-tRNASec:L-selenocysteinyl-tRNA synthase: sepsecs (129865648).
* Selenate => Adenylyl selenate. ATP + Selenate <=> Diphosphate + Adenylyl selenate (R04929, EC 2.7.7.4). Catalysed by 3'-phosphoadenosine 5'-phosphosulfate synthase: papss2b (129827782), 129836354, papss1 (129855945).
* Se-Methyl-L-selenocysteine => Methaneselenol. Se-Methyl-L-selenocysteine + H2O <=> Pyruvate + Ammonia + Methaneselenol (R09366, EC 4.4.1.1, 4.4.1.13). Catalysed by kynurenine---oxoglutarate transaminase / cysteine-S-conjugate beta-lyase / glutamine---phenylpyruvate transaminase: kyat1 (129818207), 129869433; cystathionine gamma-lyase: 129810907, 129867320.
* Se-Methyl-L-selenocysteine => Methylselenopyruvate. Se-Methyl-L-selenocysteine + 4-Methylthio-2-oxobutanoic acid <=> Methylselenopyruvate + L-Methionine (R09373, EC 2.6.1.-). Catalysed by kynurenine---oxoglutarate transaminase / cysteine-S-conjugate beta-lyase / glutamine---phenylpyruvate transaminase: kyat1, 129869433.
* L-Selenocystathionine => Selenohomocysteine. L-Selenocystathionine + H2O <=> Selenohomocysteine + Ammonia + Pyruvate (R04941, EC 4.4.1.13). Catalysed by kynurenine---oxoglutarate transaminase / cysteine-S-conjugate beta-lyase / glutamine---phenylpyruvate transaminase: kyat1, 129869433.
* Selenohomocysteine => L-Selenomethionine. Selenohomocysteine + 5-Methyltetrahydropteroyltri-L-glutamate <=> L-Selenomethionine + Tetrahydropteroyltri-L-glutamate (R09365, EC 2.1.1.13). Catalysed by 5-methyltetrahydrofolate--homocysteine methyltransferase: mtr (129842276).
* L-Selenomethionine => Methaneselenol. L-Selenomethionine + H2O <=> Methaneselenol + Ammonia + 2-Oxobutanoate (R04770, EC 4.4.1.1). Catalysed by cystathionine gamma-lyase: 129810907, 129867320.
* L-Selenomethionine => Selenomethionyl-tRNA(Met). ATP + L-Selenomethionine + tRNA(Met) <=> AMP + Diphosphate + Selenomethionyl-tRNA(Met) (R04773, EC 6.1.1.10). Catalysed by methionyl-tRNA synthetase: mars1 (129851501), mars2 (129858189).
* Selenite => Hydrogen selenide. Hydrogen selenide + 3 NADP+ + 3 H2O <=> Selenite + 3 NADPH + 5 H+ (R03596, EC 1.8.1.9). Catalysed by thioredoxin reductase (NADPH): 129815649, 129841177, 129853469.
* L-Seryl-tRNA(Sec) => O-Phosphoseryl-tRNA(Sec). L-Seryl-tRNA(Sec) + ATP <=> O-Phosphoseryl-tRNA(Sec) + ADP (R08223, EC 2.7.1.164). Catalysed by O-phosphoseryl-tRNA(Sec) kinase: 129845837, 129845972.
* Methylselenic acid => Methaneselenol. 2 NADPH + 2 H+ + Methylselenic acid <=> 2 NADP+ + 2 H2O + Methaneselenol (R09372, EC 1.8.1.9). Catalysed by thioredoxin reductase (NADPH): 129815649, 129841177, 129853469.
